L-methionine biosynthesis via salvage pathway in Cyprinus carpio carpio

Class: Amino-acid biosynthesis. Proteins placed by automatic annotation (unreviewed entries).

Sub-pathway: L-methionine from S-methyl-5-thio-alpha-D-ribose 1-phosphate
Step 5 of 6: acireductone dioxygenase (Ni(2+)-requiring) (EC 1.13.11.53); acireductone dioxygenase (Fe(2+)-requiring) (EC 1.13.11.54). Genes: ADI1 (A0A8C1CEC4)
  1,2-dihydroxy-5-(methylsulfanyl)pent-1-en-3-one + O2 = 3-(methylsulfanyl)propanoate + CO + formate + 2 H(+) [RHEA:14161]
  1,2-dihydroxy-5-(methylsulfanyl)pent-1-en-3-one + O2 = 4-methylsulfanyl-2-oxobutanoate + formate + 2 H(+) [RHEA:24504]
